A KEGG organism pathway
Organism: Pseudoalteromonas piratica (Prokaryotes > Bacteria > other Gammaproteobacteria > Pseudoalteromonas)
The steps and any description are KEGG's general ones. This genome's genes are matched to them by orthology.

Reaction sequence 1
1. L-Leucine <=> 4-Methyl-2-oxopentanoate. L-Leucine + 2-Oxoglutarate <=> 4-Methyl-2-oxopentanoate + L-Glutamate (R01090, EC 2.6.1.42). Catalysed by branched-chain amino acid aminotransferase: OM33_01720, OM33_18940.
2. 4-Methyl-2-oxopentanoate + Enzyme N6-(lipoyl)lysine => [Dihydrolipoyllysine-residue (2-methylpropanoyl)transferase] S-(3-methylbutanoyl)dihydrolipoyllysine. 4-Methyl-2-oxopentanoate + Thiamin diphosphate <=> 3-Methyl-1-hydroxybutyl-ThPP + CO2 (R07601, EC 1.2.4.4). Catalysed by 2-oxoisovalerate dehydrogenase E1 component subunit alpha: OM33_10875; 2-oxoisovalerate dehydrogenase E1 component subunit beta: OM33_10870. Then: 3-Methyl-1-hydroxybutyl-ThPP + Enzyme N6-(lipoyl)lysine <=> [Dihydrolipoyllysine-residue (2-methylpropanoyl)transferase] S-(3-methylbutanoyl)dihydrolipoyllysine + Thiamin diphosphate (R07602, EC 1.2.4.4). Catalysed by 2-oxoisovalerate dehydrogenase E1 component subunit alpha: OM33_10875; 2-oxoisovalerate dehydrogenase E1 component subunit beta: OM33_10870.
3. [Dihydrolipoyllysine-residue (2-methylpropanoyl)transferase] S-(3-methylbutanoyl)dihydrolipoyllysine => 3-Methylbutanoyl-CoA + Enzyme N6-(dihydrolipoyl)lysine. 3-Methylbutanoyl-CoA + Enzyme N6-(dihydrolipoyl)lysine <=> CoA + [Dihydrolipoyllysine-residue (2-methylpropanoyl)transferase] S-(3-methylbutanoyl)dihydrolipoyllysine (R04097, EC 2.3.1.168). Catalysed by 2-oxoisovalerate dehydrogenase E2 component (dihydrolipoyl transacylase): OM33_10865.
4. Enzyme N6-(dihydrolipoyl)lysine => Enzyme N6-(lipoyl)lysine. Enzyme N6-(dihydrolipoyl)lysine + NAD+ <=> Enzyme N6-(lipoyl)lysine + NADH + H+ (R07618, EC 1.8.1.4). Catalysed by dihydrolipoyl dehydrogenase: OM33_13845.
5. From the product of step 3: 3-Methylbutanoyl-CoA => 3-Methylcrotonyl-CoA. 3-Methylbutanoyl-CoA + FAD <=> 3-Methylcrotonyl-CoA + FADH2 (R04095, EC 1.3.8.4). Catalysed by isovaleryl-CoA dehydrogenase: OM33_10710.
6. 3-Methylcrotonyl-CoA => 3-Methylglutaconyl-CoA. ATP + 3-Methylcrotonyl-CoA + HCO3- <=> ADP + Orthophosphate + 3-Methylglutaconyl-CoA (R04138, EC 6.4.1.4). Catalysed by 3-methylcrotonyl-CoA carboxylase alpha subunit: OM33_10695; 3-methylcrotonyl-CoA carboxylase beta subunit: OM33_10705.
7. 3-Methylglutaconyl-CoA <=> (S)-3-Hydroxy-3-methylglutaryl-CoA. (S)-3-Hydroxy-3-methylglutaryl-CoA <=> 3-Methylglutaconyl-CoA + H2O (R02085, EC 4.2.1.18). Catalysed by methylglutaconyl-CoA hydratase: OM33_10700.
8. (S)-3-Hydroxy-3-methylglutaryl-CoA => Acetoacetate. (S)-3-Hydroxy-3-methylglutaryl-CoA <=> Acetyl-CoA + Acetoacetate (R01360, EC 4.1.3.4). Catalysed by hydroxymethylglutaryl-CoA lyase: OM33_10690.

Further reactions
- L-Leucine <=> 4-Methyl-2-oxopentanoate. L-Leucine + H2O + NAD+ <=> 4-Methyl-2-oxopentanoate + Ammonia + NADH + H+ (R01088, EC 1.4.1.9). Catalysed by leucine dehydrogenase: OM33_09330.
- 3-Methyl-2-oxobutanoic acid + Thiamin diphosphate => 2-Methyl-1-hydroxypropyl-ThPP. 3-Methyl-2-oxobutanoic acid + Thiamin diphosphate <=> 2-Methyl-1-hydroxypropyl-ThPP + CO2 (R07599, EC 1.2.4.4). Catalysed by 2-oxoisovalerate dehydrogenase E1 component subunit alpha: OM33_10875; 2-oxoisovalerate dehydrogenase E1 component subunit beta: OM33_10870.
- 2-Methyl-1-hydroxypropyl-ThPP + Enzyme N6-(lipoyl)lysine <=> [Dihydrolipoyllysine-residue (2-methylpropanoyl)transferase] S-(2-methylpropanoyl)dihydrolipoyllysine + Thiamin diphosphate (R07600, EC 1.2.4.4). Catalysed by 2-oxoisovalerate dehydrogenase E1 component subunit alpha: OM33_10875; 2-oxoisovalerate dehydrogenase E1 component subunit beta: OM33_10870.
- (S)-3-Methyl-2-oxopentanoic acid + Thiamin diphosphate => 2-Methyl-1-hydroxybutyl-ThPP. (S)-3-Methyl-2-oxopentanoic acid + Thiamin diphosphate <=> 2-Methyl-1-hydroxybutyl-ThPP + CO2 (R07603, EC 1.2.4.4). Catalysed by 2-oxoisovalerate dehydrogenase E1 component subunit alpha: OM33_10875; 2-oxoisovalerate dehydrogenase E1 component subunit beta: OM33_10870.
- Enzyme N6-(lipoyl)lysine + 2-Methyl-1-hydroxybutyl-ThPP => [Dihydrolipoyllysine-residue (2-methylpropanoyl)transferase] S-(2-methylbutanoyl)dihydrolipoyllysine + Thiamin diphosphate. 2-Methyl-1-hydroxybutyl-ThPP + Enzyme N6-(lipoyl)lysine <=> [Dihydrolipoyllysine-residue (2-methylpropanoyl)transferase] S-(2-methylbutanoyl)dihydrolipoyllysine + Thiamin diphosphate (R07604, EC 1.2.4.4). Catalysed by 2-oxoisovalerate dehydrogenase E1 component subunit alpha: OM33_10875; 2-oxoisovalerate dehydrogenase E1 component subunit beta: OM33_10870.
- [Dihydrolipoyllysine-residue (2-methylpropanoyl)transferase] S-(2-methylbutanoyl)dihydrolipoyllysine => (S)-2-Methylbutanoyl-CoA + Enzyme N6-(dihydrolipoyl)lysine. (S)-2-Methylbutanoyl-CoA + Enzyme N6-(dihydrolipoyl)lysine <=> CoA + [Dihydrolipoyllysine-residue (2-methylpropanoyl)transferase] S-(2-methylbutanoyl)dihydrolipoyllysine (R03174, EC 2.3.1.168). Catalysed by 2-oxoisovalerate dehydrogenase E2 component (dihydrolipoyl transacylase): OM33_10865.
- 2-Methylbut-2-enoyl-CoA => (2S,3S)-3-Hydroxy-2-methylbutanoyl-CoA. (2S,3S)-3-Hydroxy-2-methylbutanoyl-CoA <=> 2-Methylbut-2-enoyl-CoA + H2O (R04204, EC 4.2.1.17). Catalysed by 3-hydroxyacyl-CoA dehydrogenase / enoyl-CoA hydratase / 3-hydroxybutyryl-CoA epimerase: fadJ (OM33_07315); 3-hydroxyacyl-CoA dehydrogenase / enoyl-CoA hydratase / 3-hydroxybutyryl-CoA epimerase / enoyl-CoA isomerase: fadB (OM33_03280).
- (2S,3S)-3-Hydroxy-2-methylbutanoyl-CoA <=> 2-Methylacetoacetyl-CoA. (2S,3S)-3-Hydroxy-2-methylbutanoyl-CoA + NAD+ <=> 2-Methylacetoacetyl-CoA + NADH + H+ (R04203, EC 1.1.1.35). Catalysed by 3-hydroxyacyl-CoA dehydrogenase / enoyl-CoA hydratase / 3-hydroxybutyryl-CoA epimerase: fadJ; 3-hydroxyacyl-CoA dehydrogenase / enoyl-CoA hydratase / 3-hydroxybutyryl-CoA epimerase / enoyl-CoA isomerase: fadB.
- 2-Methylacetoacetyl-CoA => Propanoyl-CoA + Acetyl-CoA. Propanoyl-CoA + Acetyl-CoA <=> CoA + 2-Methylacetoacetyl-CoA (R00927, EC 2.3.1.16). Catalysed by acetyl-CoA acyltransferase: fadA (OM33_03275), OM33_07310.
- Acetyl-CoA <=> Acetoacetyl-CoA. 2 Acetyl-CoA <=> CoA + Acetoacetyl-CoA (R00238, EC 2.3.1.16, 2.3.1.9). Catalysed by acetyl-CoA C-acetyltransferase: OM33_10720; acetyl-CoA acyltransferase: fadA, OM33_07310.
- [Dihydrolipoyllysine-residue (2-methylpropanoyl)transferase] S-(2-methylpropanoyl)dihydrolipoyllysine => 2-Methylpropanoyl-CoA + Enzyme N6-(dihydrolipoyl)lysine. 2-Methylpropanoyl-CoA + Enzyme N6-(dihydrolipoyl)lysine <=> CoA + [Dihydrolipoyllysine-residue (2-methylpropanoyl)transferase] S-(2-methylpropanoyl)dihydrolipoyllysine (R02662, EC 2.3.1.168). Catalysed by 2-oxoisovalerate dehydrogenase E2 component (dihydrolipoyl transacylase): OM33_10865.
- 2-Methylprop-2-enoyl-CoA => (S)-3-Hydroxyisobutyryl-CoA. 2-Methylprop-2-enoyl-CoA + H2O <=> (S)-3-Hydroxyisobutyryl-CoA (R04224, EC 4.2.1.17). Catalysed by 3-hydroxyacyl-CoA dehydrogenase / enoyl-CoA hydratase / 3-hydroxybutyryl-CoA epimerase: fadJ; 3-hydroxyacyl-CoA dehydrogenase / enoyl-CoA hydratase / 3-hydroxybutyryl-CoA epimerase / enoyl-CoA isomerase: fadB.
- (S)-3-Hydroxyisobutyrate <=> (S)-Methylmalonate semialdehyde. (S)-3-Hydroxyisobutyrate + NAD+ <=> (S)-Methylmalonate semialdehyde + NADH + H+ (R05066, EC 1.1.1.31). Catalysed by 3-hydroxyisobutyrate dehydrogenase: OM33_10745.
- 3-Methylcrotonyl-CoA <=> 3-Hydroxyisovaleryl-CoA. 3-Hydroxyisovaleryl-CoA <=> 3-Methylcrotonyl-CoA + H2O (R04137, EC 4.2.1.17). Catalysed by 3-hydroxyacyl-CoA dehydrogenase / enoyl-CoA hydratase / 3-hydroxybutyryl-CoA epimerase: fadJ; 3-hydroxyacyl-CoA dehydrogenase / enoyl-CoA hydratase / 3-hydroxybutyryl-CoA epimerase / enoyl-CoA isomerase: fadB.
- Acetoacetate <=> Acetoacetyl-CoA. Succinyl-CoA + Acetoacetate <=> Succinate + Acetoacetyl-CoA (R00410, EC 2.8.3.5). Catalysed by 3-oxoacid CoA-transferase subunit A: OM33_10685, OM33_15550; 3-oxoacid CoA-transferase subunit B: OM33_10680, OM33_15555.
- L-Valine <=> 3-Methyl-2-oxobutanoic acid. L-Valine + 2-Oxoglutarate <=> 3-Methyl-2-oxobutanoic acid + L-Glutamate (R01214, EC 2.6.1.42). Catalysed by branched-chain amino acid aminotransferase: OM33_01720, OM33_18940.
- L-Valine <=> 3-Methyl-2-oxobutanoic acid. L-Valine + H2O + NAD+ <=> 3-Methyl-2-oxobutanoic acid + Ammonia + NADH + H+ (R01434, EC 1.4.1.9). Catalysed by leucine dehydrogenase: OM33_09330.
- 2-Methyl-3-oxopropanoate => Propanoyl-CoA. 2-Methyl-3-oxopropanoate + CoA + NAD+ <=> Propanoyl-CoA + CO2 + NADH + H+ (R00922, EC 1.2.1.27). Catalysed by malonate-semialdehyde dehydrogenase (acetylating) / methylmalonate-semialdehyde dehydrogenase: OM33_10725.
- L-Isoleucine <=> (S)-3-Methyl-2-oxopentanoic acid. L-Isoleucine + 2-Oxoglutarate <=> (S)-3-Methyl-2-oxopentanoic acid + L-Glutamate (R02199, EC 2.6.1.42). Catalysed by branched-chain amino acid aminotransferase: OM33_01720, OM33_18940.

This pathway is Valine, leucine and isoleucine degradation - Pseudoalteromonas piratica.
KEGG pathway pseo00280
Class: Metabolism > Amino acid metabolism

Modules complete in this genome
- Leucine degradation, leucine => acetoacetate + acetyl-CoA (M00036)
